Multi-process regulation > SnRK1-kinase regulatory system > SnRK1 protein kinase complex > regulatory subunit betagamma
Beta vulgaris subsp. vulgaris, MapMan bin assignment (MapMan store resource 534)

Identifier: 27.3.1.4
Parent bin: Multi-process regulation > SnRK1-kinase regulatory system > SnRK1 protein kinase complex

Genes assigned to this bin (1):
- bv4_081060_eomp
